L-tryptophan biosynthesis in Hypholoma sublateritium FD-334 SS-4

Class: Amino-acid biosynthesis. Proteins placed by automatic annotation (unreviewed entries).

Sub-pathway: L-tryptophan from chorismate
Step 4 of 5: indole-3-glycerol-phosphate synthase (EC 4.1.1.48); phosphoribosylanthranilate isomerase (EC 5.3.1.24); anthranilate synthase (EC 4.1.3.27). Genes: HYPSUDRAFT_141729 (A0A0D2NPR4)
  1-(2-carboxyphenylamino)-1-deoxy-D-ribulose 5-phosphate + H(+) = (1S,2R)-1-C-(indol-3-yl)glycerol 3-phosphate + CO2 + H2O [RHEA:23476]
  N-(5-phospho-beta-D-ribosyl)anthranilate = 1-(2-carboxyphenylamino)-1-deoxy-D-ribulose 5-phosphate [RHEA:21540]
  chorismate + L-glutamine = anthranilate + pyruvate + L-glutamate + H(+) [RHEA:21732]
Step 5 of 5: tryptophan synthase (EC 4.2.1.20). Genes: HYPSUDRAFT_35578 (A0A0D2PEN9)
  (1S,2R)-1-C-(indol-3-yl)glycerol 3-phosphate + L-serine = D-glyceraldehyde 3-phosphate + L-tryptophan + H2O [RHEA:10532]

Not placed at a step:
Other members. Genes: HYPSUDRAFT_68622 (A0A0D2MA62)
